Pathway: Nitrogen metabolism - Microbulbifer pacificus
KEGG pathway mpaf00910
Organism: Microbulbifer pacificus (Prokaryotes > Bacteria > other Gammaproteobacteria > Microbulbifer)
Genes are placed on KEGG's reference pathway by orthology. The organism may not use every step.
Class: Metabolism > Energy metabolism

## Assimilatory nitrate reduction, nitrate => ammonia (module M00531, partly present)
Step 1: Nitrate <=> Nitrite. Nitrite + Acceptor + H2O <=> Nitrate + Reduced acceptor (R00798, EC 1.7.99.-). Catalysed by assimilatory nitrate reductase catalytic subunit: R5R33_13160.
Step 2: Nitrite => Ammonia. Ammonia + 3 NAD+ + 2 H2O <=> Nitrite + 3 NADH + 3 H+ (R00787, EC 1.7.1.15). Catalysed by nitrite reductase (NADH) large subunit: nirB (R5R33_13170); nitrite reductase (NADH) small subunit: nirD (R5R33_13165).

## Further reactions
  Ammonia => L-Glutamine. ATP + L-Glutamate + Ammonia <=> ADP + Orthophosphate + L-Glutamine (R00253, EC 6.3.1.2). Catalysed by glutamine synthetase: R5R33_04985, R5R33_05070, glnA (R5R33_10455), R5R33_00700, R5R33_02445.
  L-Glutamate <=> Ammonia. L-Glutamate + NAD+ + H2O <=> 2-Oxoglutarate + Ammonia + NADH + H+ (R00243, EC 1.4.1.2). Catalysed by glutamate dehydrogenase: R5R33_17220.
  L-Glutamate <=> Ammonia. L-Glutamate + NADP+ + H2O <=> 2-Oxoglutarate + Ammonia + NADPH + H+ (R00248, EC 1.4.1.13). Catalysed by glutamate synthase (NADPH) large chain: gltB (R5R33_08430); glutamate synthase (NADPH) small chain: R5R33_08425.
  L-Glutamine => L-Glutamate. 2 L-Glutamate + NADP+ <=> L-Glutamine + 2-Oxoglutarate + NADPH + H+ (R00114, EC 1.4.1.13). Catalysed by glutamate synthase (NADPH) large chain: gltB; glutamate synthase (NADPH) small chain: R5R33_08425.
  CO2 => HCO3-. HCO3- + H+ <=> CO2 + H2O (R10092, EC 4.2.1.1). Catalysed by carbonic anhydrase: can (R5R33_14670), R5R33_15490, R5R33_16985.
  HCO3- + Cyanate => Carbamate. Cyanate + H+ + HCO3- <=> CO2 + Carbamate (R03546, EC 4.2.1.104). Catalysed by cyanate lyase: cynS (R5R33_05565).

## Other genes on the map
  R5R33_13180: NarK family nitrate/nitrite MFS transporter [K02575]
  R5R33_15300: CmpA/NrtA family ABC transporter substrate-binding protein [K15576]
  R5R33_15295: ABC transporter permease [K15577]
  R5R33_15290: ABC transporter ATP-binding protein [K15578; EC 7.3.2.4]
